Pathway: alpha-Linolenic acid metabolism - Oerskovia sp. KBS0722
KEGG pathway oek00592
Organism: Oerskovia sp. KBS0722 (Prokaryotes > Bacteria > Actinomycetota > Oerskovia)
Projected from a reference pathway through KEGG orthologs, so not all of it need apply to this organism.
Class: Metabolism > Lipid metabolism

Reactions:
  OPC8-CoA => trans-2-Enoyl-OPC8-CoA. OPC8-CoA + FAD <=> trans-2-Enoyl-OPC8-CoA + FADH2 (R07888, EC 1.3.3.6). Catalysed by acyl-CoA oxidase: FFI11_006005.
  3-Oxo-OPC8-CoA => OPC6-CoA. OPC6-CoA + Acetyl-CoA <=> CoA + 3-Oxo-OPC8-CoA (R07891, EC 2.3.1.16). Catalysed by acetyl-CoA acyltransferase: FFI11_014355.
  OPC6-CoA => trans-2-Enoyl-OPC6-CoA. OPC6-CoA + FAD <=> trans-2-Enoyl-OPC6-CoA + FADH2 (R07892, EC 1.3.3.6). Catalysed by acyl-CoA oxidase: FFI11_006005.
  3-Oxo-OPC6-CoA => OPC4-CoA. OPC4-CoA + Acetyl-CoA <=> CoA + 3-Oxo-OPC6-CoA (R07895, EC 2.3.1.16). Catalysed by acetyl-CoA acyltransferase: FFI11_014355.
  OPC4-CoA => trans-2-Enoyl-OPC4-CoA. OPC4-CoA + FAD <=> trans-2-Enoyl-OPC4-CoA + FADH2 (R07896, EC 1.3.3.6). Catalysed by acyl-CoA oxidase: FFI11_006005.
  3-Oxo-OPC4-CoA => (+)-7-Isojasmonic acid CoA. (+)-7-Isojasmonic acid CoA + Acetyl-CoA <=> CoA + 3-Oxo-OPC4-CoA (R07899, EC 2.3.1.16). Catalysed by acetyl-CoA acyltransferase: FFI11_014355.
